Organism: Davidia involucrata
Source: MapMan bin assignment (PLAZA 5.0)

Recombinase (4):
Dinv19627 Dinv36777 Dinv39671 Dinv42330

Translocase (2):
Dinv05178, Dinv14429

RecA-activity modulator (1):
Dinv40889

RecA-activity effector (1):
Dinv30424

Regulatory factor (1):
Dinv29796

MapMan bin: Cell cycle organisation > organellar DNA replication > genome stability maintenance
Identifier: 13.5.8
Parent bin: Cell cycle organisation > organellar DNA replication
Child terms with annotated genes: Cell cycle organisation > organellar DNA replication > genome stability maintenance > recombinase (RecA) (4); Cell cycle organisation > organellar DNA replication > genome stability maintenance > DNA translocase (RecG) (2); Cell cycle organisation > organellar DNA replication > genome stability maintenance > RecA-activity modulator (RecX) (1); Cell cycle organisation > organellar DNA replication > genome stability maintenance > RecA-activity effector (RadA) (1); Cell cycle organisation > organellar DNA replication > genome stability maintenance > regulatory factor (MSH1) (1)
